L-lysine biosynthesis via DAP pathway in Devosia epidermidihirudinis

Class: Amino-acid biosynthesis. Proteins placed by automatic annotation (unreviewed entries).

Sub-pathway: (S)-tetrahydrodipicolinate from L-aspartate
Step 1 of 4: aspartate kinase (EC 2.7.2.4). Genes: WH87_14205 (A0A0F5Q950)
  L-aspartate + ATP = 4-phospho-L-aspartate + ADP [RHEA:23776]
Step 2 of 4: aspartate-semialdehyde dehydrogenase (EC 1.2.1.11). Genes: asd (WH87_18210, A0A0F5Q2F5)
  L-aspartate 4-semialdehyde + phosphate + NADP(+) = 4-phospho-L-aspartate + NADPH + H(+) [RHEA:24284]
Step 3 of 4: 4-hydroxy-tetrahydrodipicolinate synthase (EC 4.3.3.7). Genes: dapA (WH87_05660, A0A0F5QFC6)
  L-aspartate 4-semialdehyde + pyruvate = (2S,4S)-4-hydroxy-2,3,4,5-tetrahydrodipicolinate + H2O + H(+) [RHEA:34171]
Step 4 of 4: 4-hydroxy-tetrahydrodipicolinate reductase (EC 1.17.1.8). Genes: dapB (WH87_08325, A0A0F5QAH4)
  (S)-2,3,4,5-tetrahydrodipicolinate + NADP(+) + H2O = (2S,4S)-4-hydroxy-2,3,4,5-tetrahydrodipicolinate + NADPH + H(+) [RHEA:35331]
  (S)-2,3,4,5-tetrahydrodipicolinate + NAD(+) + H2O = (2S,4S)-4-hydroxy-2,3,4,5-tetrahydrodipicolinate + NADH + H(+) [RHEA:35323]

Sub-pathway: DL-2,6-diaminopimelate from (S)-tetrahydrodipicolinate
Step 1 of 1: diaminopimelate dehydrogenase (EC 1.4.1.16). Genes: WH87_04460 (A0A0F5QGK0)
  meso-2,6-diaminopimelate + NADP(+) + H2O = (S)-2-amino-6-oxoheptanedioate + NH4(+) + NADPH + H(+) [RHEA:13561]

Sub-pathway: LL-2,6-diaminopimelate from (S)-tetrahydrodipicolinate (succinylase route)
Step 1 of 3: 2,3,4,5-tetrahydropyridine-2,6-dicarboxylate N-succinyltransferase (EC 2.3.1.117). Genes: dapD (WH87_11490, A0A0F5QBV9)
  (S)-2,3,4,5-tetrahydrodipicolinate + succinyl-CoA + H2O = (S)-2-succinylamino-6-oxoheptanedioate + CoA [RHEA:17325]
Step 3 of 3: succinyl-diaminopimelate desuccinylase (EC 3.5.1.18). Genes: dapE (WH87_11500, A0A0F5QB84)
  N-succinyl-(2S,6S)-2,6-diaminopimelate + H2O = (2S,6S)-2,6-diaminopimelate + succinate [RHEA:22608]

Sub-pathway: DL-2,6-diaminopimelate from LL-2,6-diaminopimelate
Step 1 of 1: diaminopimelate epimerase (EC 5.1.1.7). Genes: dapF (WH87_18260, A0A0F5Q2K4)
  (2S,6S)-2,6-diaminopimelate = meso-2,6-diaminopimelate [RHEA:15393]

Sub-pathway: L-lysine from DL-2,6-diaminopimelate
Step 1 of 1: diaminopimelate decarboxylase (EC 4.1.1.20). Genes: lysA (WH87_14770, A0A0F5Q4N3)
  meso-2,6-diaminopimelate + H(+) = L-lysine + CO2 [RHEA:15101]
